Lysine metabolism in Clostridioides difficile ERR1204032
Subsystem of AGORA2 Clostridioides difficile ERR1204032, a genome-scale metabolic model of Clostridioides difficile ERR1204032, version 2.01. It holds 10 reactions and 9 genes.

reaction | equation | compartment | EC | gene rule | PMID
DAPDA: N-acetyl-L,L-diaminopimelate deacetylase | H2O + N6-Acetyl-LL-2,6-diaminoheptanedioate <=> LL-2,6-Diaminoheptanedioate + Acetate | cytosol | 3.5.1.47 | ERR1204032.contigs.RAST.CDS.3755 or ERR1204032.contigs.RAST.CDS.2940 or ERR1204032.contigs.RAST.CDS.2399 | -
DAPE: diaminopimelate epimerase | LL-2,6-Diaminoheptanedioate <=> meso-2,6-Diaminoheptanedioate | cytosol | 5.1.1.7 | ERR1204032.contigs.RAST.CDS.2264 | -
DAPDC: diaminopimelate decarboxylase | meso-2,6-Diaminoheptanedioate + H+ => CO2 + L-lysine | cytosol | 4.1.1.20 | ERR1204032.contigs.RAST.CDS.684 or ERR1204032.contigs.RAST.CDS.1590 | -
LYSAM: Lysine 2,3-aminomutase (EC 5.4.3.2) | L-lysine <=> (3S)-3,6-Diaminohexanoate | cytosol | 5.4.3.2 | ERR1204032.contigs.RAST.CDS.2482 | -
LYSDC: lysine decarboxylase | H+ + L-lysine => 1,5-Diaminopentane + CO2 | cytosol | 4.1.1.18 | ERR1204032.contigs.RAST.CDS.2780 | -
DHDPS: dihydrodipicolinate synthase | L-Aspartate 4-semialdehyde + Pyruvate => 2,3-Dihydrodipicolinate + 2 H2O + H+ | cytosol | 4.3.3.7 | - | -
DHDPRy: dihydrodipicolinate reductase (NADPH) | 2,3-Dihydrodipicolinate + H+ + NADPH => NADP+ + 2,3,4,5-Tetrahydrodipicolinate | cytosol | 1.3.1.26 | - | -
L2A6OD2s: 2,3,4,5-Tetrahydrodipicolinate conversion to L-2-Amino-6-oxopimelate (spontaneous) | H2O + H+ + 2,3,4,5-Tetrahydrodipicolinate => L-2-Amino-6-oxopimelate | cytosol | - | - | -
L2A6ODs: L-2-Amino-6-oxopimelate conversion to 2,3,4,5-Tetrahydrodipicolinate (spontaneous) | L-2-Amino-6-oxopimelate => H2O + H+ + 2,3,4,5-Tetrahydrodipicolinate | cytosol | - | - | -
HCITS: homocitrate synthase | Acetyl-CoA + 2-Oxoglutarate + H2O => CoA + H+ + Homocitrate | cytosol | 2.3.3.14 | ERR1204032.contigs.RAST.CDS.2728 | -

Genes: ERR1204032.contigs.RAST.CDS.3755, ERR1204032.contigs.RAST.CDS.2940, ERR1204032.contigs.RAST.CDS.2399, ERR1204032.contigs.RAST.CDS.684, ERR1204032.contigs.RAST.CDS.1590, ERR1204032.contigs.RAST.CDS.2264, ERR1204032.contigs.RAST.CDS.2728, ERR1204032.contigs.RAST.CDS.2482, ERR1204032.contigs.RAST.CDS.2780